EMBL GEMs Ornithinibacillus scapharcae TW25: Tyrosine, Tryptophan, and Phenylalanine Metabolism
Organism: Ornithinibacillus scapharcae TW25
11 reactions and 8 genes.
The model file names no subsystems; reactions are grouped by the subsystem or pathway that their identifiers have in BiGG, VMH, KEGG or MetaCyc, so a group may be only a fragment of its pathway.

reaction | equation | compartment | EC | gene rule | PMID
3-deoxy-D-arabino-heptulosonate 7-phosphate synthetase | D-Erythrose 4-phosphate + H2O + Phosphoenolpyruvate => 2-Dehydro-3-deoxy-D-arabino-heptonate 7-phosphate + Phosphate | cytosol | 2.5.1.54 | WP_010096167.1 | -
3-dehydroquinate synthase | 2-Dehydro-3-deoxy-D-arabino-heptonate 7-phosphate => 3-Dehydroquinate + Phosphate | cytosol | 4.2.3.4 | WP_010095905.1 | -
3-dehydroquinate dehydratase, irreversible | 3-Dehydroquinate => 3-Dehydroshikimate + H2O | cytosol | 4.2.1.10 | WP_010098850.1 | -
Shikimate dehydrogenase | 3-Dehydroshikimate + H+ + Nicotinamide adenine dinucleotide phosphate - reduced <=> Nicotinamide adenine dinucleotide phosphate + Shikimate | cytosol | 1.1.1.282 | WP_010094131.1 | -
Shikimate kinase | ATP + Shikimate => ADP + H+ + Shikimate 5-phosphate | cytosol | 2.7.1.71 | WP_010096970.1 | -
3-phosphoshikimate 1-carboxyvinyltransferase | Phosphoenolpyruvate + Shikimate 5-phosphate <=> 5-O-(1-Carboxyvinyl)-3-phosphoshikimate + Phosphate | cytosol | 2.5.1.19 | WP_010095903.1 | -
Chorismate synthase | 5-O-(1-Carboxyvinyl)-3-phosphoshikimate => Chorismate + Phosphate | cytosol | 4.2.3.5 | WP_010095907.1 | -
Chorismate mutase | Chorismate => Prephenate | cytosol | 5.4.99.5 | WP_010096167.1 | -
Prephenate dehydratase | H+ + Prephenate => CO2 + H2O + Phenylpyruvate | cytosol | 4.2.1.91 | - | -
Phenylalanine transaminase | 2-Oxoglutarate + L-Phenylalanine <=> L-Glutamate + Phenylpyruvate | cytosol | 2.6.1.9 | WP_010097264.1 | -
Tyrosine transaminase | 2-Oxoglutarate + L-Tyrosine <=> 3-(4-Hydroxyphenyl)pyruvate + L-Glutamate | cytosol | 2.6.1.1, 2.6.1.5, 2.6.1.57 | WP_010097264.1 | -